Histidine biosynthesis in Candidatus Tokpelaia hoelldoblerii

Genome GCA_002005325.1 (Alphaproteobacteria); 1 of 11 orthologous groups present.

- PrsA, Phosphoribosylpyrophosphate synthetase (COG0462; EC 2.7.6.1): BHV28_12030 (AQS41889.1, 310 aa)
  D-ribose 5-phosphate + ATP = 5-phospho-alpha-D-ribose 1-diphosphate + AMP + H(+)
Not found in this genome: HisG (COG0040), HisI2 (COG0140), HisI1 (COG0139), HisA (COG0106), HisF (COG0107), HisH (COG0118), HisB2 (COG0131), HisB1/GmhB (COG0241), HIS2 (COG1387), HisD (COG0141)
